Organism: Ostreococcus lucimarinus
Source: MapMan bin assignment (Mercator4 X4, Ensembl Plants 39)

Genes assigned to this bin (1):
- OSTLU_29419 (hypothetical protein)

MapMan bin: RNA processing > RNA modification > pseudouridylation > Pus10-type tRNA pseudouridine synthase
Identifier: 16.7.2.7
Parent bin: RNA processing > RNA modification > pseudouridylation
